Regulon: bZIP16 targets
Species: Arabidopsis thaliana
Database: PlantRegMap
Transcription factor gene: AT2G35530
Family: bZIP
Product: basic region/leucine zipper transcription factor 16
Method: promoter motif matches that lie in conserved elements or pass the FunTFBS conservation filter

Targets with a functional binding site (FunTFBS) (622):
A/N-InvC, AAE17, AAE7, ABCG1, ABCG25, ABCG41, ABCI19, ABCI20, ABCI21, ABI5, ACLB-1, ACR7, AE7, AFP3, AGO1, AGY1, AHG1, AIF1, AIG2L, AIRP2, ALY1, ANT1, ANTR2, AQI, ARF19,
ARPC3, ASG1, ASP3, AT1G01240, AT1G01670, AT1G02670, AT1G02700, AT1G04420, AT1G04500, AT1G04560, AT1G07870, AT1G09870, AT1G10090, AT1G10350, AT1G11480, AT1G12150, AT1G12160, AT1G12423, AT1G14345, AT1G15290, AT1G15800, AT1G16290, AT1G16740, AT1G18610, AT1G18740,
AT1G19000, AT1G19140, AT1G19394, AT1G19396, AT1G19490, AT1G19660, AT1G19970, AT1G19980, AT1G20100, AT1G20110, AT1G20180, AT1G20225, AT1G20230, AT1G21440, AT1G21528, AT1G21680, AT1G21790, AT1G22600, AT1G22750, AT1G22850, AT1G22860, AT1G24580, AT1G26665, AT1G26790, AT1G27300,
AT1G27330, AT1G27670, AT1G28530, AT1G28540, AT1G30290, AT1G30300, AT1G30320, AT1G34630, AT1G35780, AT1G44080, AT1G48953, AT1G49450, AT1G50020, AT1G52220, AT1G56165, AT1G56220, AT1G67785, AT1G67792, AT1G68300, AT1G68440, AT1G69800, AT1G70590, AT1G70950, AT1G71710, AT1G72820,
AT1G73050, AT1G73120, AT1G73560, AT1G73570, AT1G73920, AT1G73980, AT1G74320, AT1G74448, AT1G74450, AT1G74730, AT1G74929, AT1G75490, AT1G76570, AT1G77290, AT1G77810, AT1G78020, AT1G78895, AT1G79630, AT2G04360, AT2G15695, AT2G16594, AT2G18090, AT2G18340, AT2G18876, AT2G20250,
AT2G21430, AT2G21720, AT2G21860, AT2G21960, AT2G23370, AT2G23390, AT2G24020, AT2G24420, AT2G24440, AT2G25520, AT2G25890, AT2G28780, AT2G30150, AT2G31130, AT2G33180, AT2G34450, AT2G34460, AT2G34620, AT2G35880, AT2G37750, AT2G38465, AT2G39950, AT2G40420, AT2G41190, AT2G41870,
AT2G42220, AT2G45300, AT2G45590, AT2G45720, AT2G45730, AT2G45820, AT2G45910, AT2G46550, AT2G46787, AT3G02390, AT3G03680, AT3G05425, AT3G05430, AT3G07250, AT3G07460, AT3G08020, AT3G08630, AT3G08960, AT3G09670, AT3G10250, AT3G10680, AT3G11560, AT3G13310, AT3G13670, AT3G13980,
AT3G14330, AT3G14340, AT3G15090, AT3G15548, AT3G15550, AT3G16990, AT3G17365, AT3G18360, AT3G18362, AT3G18950, AT3G19035, AT3G22440, AT3G24614, AT3G24615, AT3G24840, AT3G25160, AT3G27250, AT3G28430, AT3G29075, AT3G30460, AT3G45230, AT3G48510, AT3G48800, AT3G48810, AT3G50910,
AT3G51470, AT3G51890, AT3G53040, AT3G53170, AT3G53380, AT3G53470, AT3G53640, AT3G53650, AT3G53668, AT3G53670, AT3G53830, AT3G54680, AT3G55240, AT3G56050, AT3G56350, AT3G56360, AT3G57970, AT3G58140, AT3G58450, AT3G59670, AT3G59780, AT3G60540, AT3G60897, AT3G61870, AT3G62260,
AT3G66652, AT4G00990, AT4G01880, AT4G01883, AT4G09060, AT4G10730, AT4G10955, AT4G10970, AT4G12130, AT4G13010, AT4G13590, AT4G14270, AT4G14420, AT4G14620, AT4G14622, AT4G14720, AT4G14730, AT4G15140, AT4G16155, AT4G16490, AT4G16660, AT4G17540, AT4G17765, AT4G21310, AT4G23910,
AT4G25580, AT4G25620, AT4G25690, AT4G25692, AT4G26630, AT4G26910, AT4G29905, AT4G29960, AT4G31115, AT4G32285, AT4G32330, AT4G32760, AT4G33080, AT4G33467, AT4G33980, AT4G34630, AT4G34840, AT4G35850, AT4G37240, AT4G37510, AT4G39420, AT4G39986, AT4G40011, AT5G01420, AT5G02021,
AT5G02280, AT5G03140, AT5G03837, AT5G04090, AT5G04460, AT5G04830, AT5G04885, AT5G05200, AT5G05210, AT5G05965, AT5G07810, AT5G08580, AT5G10740, AT5G10745, AT5G11700, AT5G13100, AT5G15190, AT5G16810, AT5G17233, AT5G17760, AT5G18380, AT5G18390, AT5G18450, AT5G19930, AT5G19940,
AT5G22470, AT5G24810, AT5G24820, AT5G25100, AT5G39570, AT5G40340, AT5G40645, AT5G42050, AT5G43100, AT5G43400, AT5G43770, AT5G43870, AT5G45275, AT5G47180, AT5G47920, AT5G48655, AT5G49120, AT5G52430, AT5G53050, AT5G53260, AT5G53310, AT5G53440, AT5G53490, AT5G54165, AT5G55135,
AT5G55580, AT5G55950, AT5G57610, AT5G59740, AT5G61950, AT5G63180, AT5G63380, AT5G64430, AT5G64710, AT5G65300, AT5G65440, AT5G65840, AT5G65850, AT5G66580, AT5G66810, ATAF1, ATATH8, ATERDJ3A, ATH13, ATOEP16-2, ATSDI1, AUR2, BAK1, BAM2, BETA-OHASE 2,
BRU6, BT2, c-NAD-MDH1, CAC1, CALS5, CAP1, CAT8, CAX9, CBF4, CDKB1;1, CDPK6, CDT1B, CESA1, CFIM-25, CH1, CLE40, CLF, CLS, CNI1, COL2, COR314-TM2, COR413-PM1, CPI1, CPL2, CPSRP54,
cPT1, CRF6, CRK3, CRY3, CYCP2;1, CYP96A13, CYTC-2, DDB2, DER1, DGD1, DHAR3, DMC1, DREB1A, DREB2A, DREB2C, DUF6, ECP63, EDL3, EDR1, EIN3, EMB1674, EPR1, ERD2, ERF15, ERF4,
ERF8, EXPA2, FBP, FBS1, FD1, FKF1, FMO, GAPCP-2, GBSS1, GEA6, GH3.1, GH3.3, GLX1, GLYI8, GolS2, GRF3, GRP2B, GSTL3, GTE8, GTL1, HCEF1, HCF107, HCF109, HCF244, HGO,
HMGB3, HMGB4, HOG1, HSA32, HSF3, HSFA1E, HSP101, HVA22D, HVA22E, IAA7, IBR5, ICME-LIKE2, IDH-IV, IMK2, ISU1, KCO5, LBD41, LDOX, Lhca6, LHCB4.1, LPA3, LQY1, LSF1, LTI65, MAN7,
MAPKKK16, MAPKKK18, MCCA, MCM8, MGH3, MIR168a, MIR2111b, MRL1, MSL3, MSRB1, MTHSC70-2, MTP11, MUR3, MYC2, NAC032, NAC053, NAC062, NAC102, NAC2, NAP7, NdhO, NET3A, NET3C, NF-YA1, NF-YB3,
NF-YB5, NF-YC2, NFC5, NHO1, NodGS, NOGC1, NQR, NTMC2T2.1, NYC1, OLEO1, ORA47, ORG1, ORP1C, OXS2, p24beta2, p24delta5, P58IPK, PAA2, PDIL1-3, PDS1, PDX1.2, PETE1, PEX11D, PEX12, PGR5-LIKE A,
PHS1, PI4K GAMMA 4, PIF4, PMSR4, POR C, PORB, PP2-A15, PPD1, PRF4, PRF5, PRN, PRR3, PRR9, PSAE-1, PSAE-2, PSAF, PSAH-1, PSAH2, PSB28, PSBO1, PSBO2, PSBP-1, PSBP-2, PSBR, PSBTN,
PSBW, PSBX, PSY1, PTF1, PUB18, PUB19, PUB24, PUB9, PUM5, PUP16, RAB1A, RAB1C, RABA4B, RAD23C, RAD4, RBCS1A, RBL, RD26, RIBA3, RKP, ROC3, ROPGEF1, ROPGEF6, RPE, RPL23AA,
RPN12b, RS31, RTFL17, RVE2, SAC8, SAC9, SBH2, SCPL49, SDF2, SDG14, SDH2-2, SHD, SHOC1, SIP2, SIP3, SK13, SKIP2, SKIP6, SKP2B, SLK2, SMO1-1, SMO1-2, SNRK2.1, SNRK2.7, SPD1,
SPHK1, SPPA, SQS1, SS1, SUC5, SVR3, TBP1, TBP2, TET3, TIC, TIL, TIN1, TIR1, TLP18.3, TMAC2, TOC1, TPC1, TRFL3, TROL, TZP, U3D, UBC10, UBC16, UBC18, UBC32,
UGE2, UGE5, UNE5, UP6, UPL4, VHA-A, VIP3, VTE1, WIP2, WNK4, WNK6, XBAT33, XERO1, XTH6, YCF37, YLMG2, YSL6, YUC8, ZAT, ZF2, ZFWD1, ZKT

Targets with a motif in a conserved element (703):
PSRP5, BIM2, AT5G61345, ORA59, AT4G03150, TRM5, AT1G07660, AT2G22241, NDB2, AT3G15640, PSAN, AT2G25430, AT4G31510, PP2CG1, LCV2, AT2G29654, AT5G18320, AT5G67140, AT5G07090, AT3G17530, AT2G18220, AT1G55140, BEE1, AT1G71350, POP2,
ATPC1, AT2G37650, AT1G50732, TIM10, CRT1a, AT5G04120, AT3G27210, IRX14-L, NOL, AT5G60630, SEC22, AT4G11730, CRT1b, AT4G18230, AFP2, BEH4, AT4G31340, AT1G32910, NDF5, RAP2.9, RTNLB13, OTLD1, TRFL9, AT5G10980, IWS1,
AT3G23080, AT1G64618, PER1, MIR825, AT1G25570, AT4G33540, ALG3, AT1G53560, AT1G33612, CLA1, GBF2, SPHK2, AT1G14010, BUG22, AT1G79290, AT3G25240, AT4G37480, AT4G39838, AT4G29400, SAMTL, AT4G21865, AT5G13770, ARP8, CALS1, AT5G40800,
AT5G58160, AT5G52820, SHL1, DIN4, AT5G67220, AT1G69570, AT5G06220, NRT1.7, RVE1, AT1G27990, AAE14, NCED3, TRFL6, COL5, ECA4, SBE2.1, AT3G15290, AT5G51110, CBF2, PID, NS1, AT5G64320, AT1G44000, AT3G56370, AT5G64170,
AT2G18540, HTB11, AT5G61530, PERK4, WRKY31, FUS9, AT2G40120, RING1A, ARP5, AT2G36630, AT1G30640, AT2G37240, ISA3, PIL6, GDPD2, AT1G67856, GIF3, HPR, UBC30, AT1G15140, AT2G45010, HMGB2, AT5G58100, AT5G47400, AT1G63390,
CCD1, AT1G70480, AT5G10730, AT1G32710, AT1G75090, AT4G25800, AT4G12680, AT5G56100, PFA-DSP3, AT1G13820, AT1G63340, KUP5, CHY1, AT5G64180, AT2G36571, AT3G62590, ATMG01050, MRL7-L, FDH, AT3G12320, MYB105, PABN1, AT5G52420, GBF3, DEAR2,
scpl20, AT5G17040, MRH1, AT4G11570, AT1G15150, AT3G19100, CCB3, GUN5, AT3G53775, AT1G62590, AT5G17780, TPPJ, AT1G48120, MAPKKK17, AT5G61190, AT5G01075, AT2G35260, AT3G24190, AT2G24550, AT1G77280, PRA8, AT1G11380, AT3G59052, AT1G78280, AT4G17560,
AT2G43390, AT5G02090, AT5G50360, AT1G54500, PSB27, AT3G56270, AT5G45840, TGA3, FBA1, AT2G07672, AT1G80570, AT3G58640, AT5G63680, AT5G54300, AT3G26910, NDA1, AT1G68650, AT5G05220, AT1G32410, AT3G17520, AT3G49140, RMA2, SD3, AT2G27560, AT1G80610,
AT2G27590, AT3G50845, AT3G25233, HB17, POD1, RPC14, AT2G40860, CIPK22, AT3G50808, AtLEA4-1, TSPO, FER2, SDH2-3, Cpn60alpha2, ABCF1, TPPE, AT3G50860, AT1G18460, RHC1A, AT5G62420, TFIIS, AT1G15165, AT1G64470, AT3G03180, AT3G03320,
AT4G33380, AT1G75730, RH20, BBX31, SULTR1;2, TET4, AT2G44770, AtRZ-1c, RHA2B, AT1G65200, TRP1, AT5G52960, AT1G21770, FED A, HON4, AT1G63420, AT3G23700, AT5G57790, GH9A3, AT5G15845, AT1G33610, AT5G02430, AT5G40660, SRS4, UBP22,
AT5G04000, BTS, AT4G28140, AT4G09012, AK-HSDH I, AT1G47970, MT2B, AT1G02816, COR27, FLC, CRF3, NAD-ME2, AT5G28310, AT1G72500, AT1G53400, AT1G78250, DIN10, IPK2a, AT4G24110, ADK, AT1G67700, WRKY51, AT5G39535, GolS3, AT5G52950,
AT5G15570, ERF1-2, OLEO3, CAD5, SRG3, AT5G23280, AT5G59080, AT3G57540, AT1G75600, AT2G29628, THI1, AT5G58620, G3Pp4, AT2G21830, AT1G03070, AT1G23440, PNC2, AT3G62110, ABCC14, CLUB, AT2G35795, AT4G02940, AT1G75000, AT1G14490, AT1G75770,
AT1G19210, NUFIP, AT4G16190, AT1G67920, AT5G55660, IRX9-L, AT5G08340, AT3G14595, AT3G06670, CRD1, AT3G22968, AT5G13845, TOM3, CYP97B3, PSBQ-2, AT5G12940, AT1G47980, PSI-P, BBX30, AT2G36030, AT5G42092, AT3G07185, GB1, AT2G48130, AT3G09690,
AT2G41760, KIN2, AT3G56580, SK21, MIPS1, AT1G63370, AT2G37660, DAN1, GUT1, AT3G03790, AT5G11090, AT5G02811, CO, ASIL2, G18F, AT2G17680, AT3G61930, BBX29, AT1G54200, RIBA2, GSTU9, AT1G20691, LHCA1, AT4G29390, AT2G44730,
LARP6a, AT5G63640, AT5G19390, BIP3, CGLD27, STY8, ARD4, HVA22K, AT5G65550, RD20, AT5G42570, INVH, AT2G22080, AT5G50460, PTAC16, AT3G01570, AT2G43480, AT5G02160, AT3G12390, AT3G22970, AT5G15510, ACYB-2, AT1G03520, VRN5, AT1G21327,
AT5G48675, AT2G05765, AT3G15536, AT1G15330, AT2G46640, ICK1, AT2G42960, AT4G00840, AT3G52110, AT3G56330, GTE7, ETG1, ASG4, AT1G73170, AT3G01490, AT1G77090, ACS7, AT2G18240, BEH2, SCL8, MC7, PRR7, AT1G56660, AT5G20190, AT1G11960,
AT2G38000, AT2G02410, AT4G15470, BBX32, SKIP1, AT3G47160, PFK2, AT1G29310, AT2G39260, AT1G07590, AT1G73860, AT1G72510, HVA22B, AT1G18900, SKP2A, AT4G18815, ETFQO, AT1G63240, AT1G28395, AT4G01865, COS1, LCAT3, AT3G25400, PIN4, AT3G55640,
AT3G13600, AT3G12502, MIPS2, M10, CAMBP25, AT2G37470, AT5G17795, AT1G79300, AT3G03550, AT3G13130, SBH1, AT5G25280, AT3G50690, RHL2, XTH9, AT3G56320, AT1G78990, AT3G27470, BCDH BETA1, ANNAT1, CSN5B, AT5G01260, CYSA, AT2G35290, AT3G12385,
AT5G18180, AT4G37380, AT5G08050, AT3G13040, AT5G10190, XT2, MHX, SUC2, AT5G58800, HEME2, AT3G03170, MIR408, SCE1, AT2G47720, UXS3, AT1G80850, AT2G27570, UMAMIT3, AT5G01881, AT4G37220, AT1G03270, TOM5, AT3G51990, AT3G57890, AT3G54500,
AIR12, AT4G03100, AT5G16120, AT2G39270, ZF14, ALDH7B4, XTH7, UGT78D3, AT4G10930, RPS15AD, RCA, UTR1, AT1G28281, PEX22, AT4G36960, AGC1.7, AT5G51260, ADH1, AT3G50380, AT5G58720, NAC089, AT1G62181, AT4G01670, KICP-02, AT5G44283,
AT3G48660, OTP81, AT5G64970, KT2/3, BT1, AT2G38905, WNK3, AT1G63400, MIR172b, AT4G35170, SEC, AT3G57785, WRKY2, PDX1L4, AT4G21926, CESA10, AT4G33370, ABCC13, MDAR1, AT3G59580, AT1G75200, AT1G51400, AT4G31310, VPS41, SS4,
AT5G24610, AT4G38060, APR2, AT1G03050, AT3G20340, AT5G58090, AT1G55365, AT1G15320, AT1G77250, HON5, AT5G51010, KNAT4, AT5G41060, BRM, PRR5, ATTPPA, BBX27, CAB2, NUDX19, AT3G06868, AT1G17232, AT4G36600, MYB77, AT1G50450, AMY3,
WRKY35, EDA4, JAZ8, AT5G59480, AT5G61830, AK-HSDH II, ACR6, EPC1, I-2, AT5G43830, MPK7, AT3G63460, bZIP5, AT2G21820, EMB2279, AT4G36700, GSTF8, AT3G58980, SS3, AT1G75170, CSP3, AT1G08170, AT1G12630, PSB29, AT3G61750,
DSI-1VOC, AT1G62620, AT1G52342, AT5G14500, NACA3, AT5G50361, CDF1, AT1G15170, AT4G37895, COL4, AT1G53025, BRCA2B, HSFA3, AT1G76020, AT1G60380, AT1G24530, ACT12, CLPB3, AT1G29060, AT4G32480, AT5G25240, AT2G31850, PYD1, G2484-1, EXL2,
FdC2, AT5G52815, CaS, SRF2, AT3G07180, FBH3, AT5G14370, AT5G15500, RMA1, AT2G26380, TPPH, AT4G27657, AT1G75210, AT3G14067, AT1G12570, TAF14, AGP2, RHD1, AT4G28703, AT1G11880, LEA, NUA, TLP-3, AT1G33590, KING1,
AT1G52618, AT1G19310, HEME1, PAO3, AT1G11970, THIC, AT5G02950, AT1G77200, Fes1C, DAL1, AT2G30100, ABCG16, AT4G30780, AT1G53163, AT1G52615, ABIL1, NF-YB2, AT1G13640, AT2G17295, AT5G64780, APK2B, ALDH3I1, AT5G49138, AT4G36230, AT3G51980,
AT5G57345, AT2G43240, AT4G04260, ABCA12, SCO1, AT1G63380, AT3G15280, AT1G23880, AT2G37880, AT4G09890, LHCB6, AT5G46390, AT3G24240, AT1G54110, VAB1, AT5G64910, AT2G38740, AT5G06980, AT2G47710, AT4G16500, RBCS3B, MSL2, AT3G45830, AT5G55040, AT4G27840,
NF-YB8, AT4G27530, AT4G23050, MT1A, AT3G54130, AT5G29560, AT3G60690, AT5G61820, GI, Tic22-III, AT1G30630, AT2G36632, AT2G42750, HMGB6, AT3G57060, MC4, COR413-PM2, AT4G31270, AT2G01080, AT2G01422, TOC132, AT1G69890, AT3G56920, AT5G16550, ASP5,
AT1G33600, AT4G14500, PP2A
